Prostaglandin biosynthesis in Auxenochlorella protothecoides

Class: Lipid metabolism. Proteins placed by automatic annotation (unreviewed entries).

Member: prostaglandin-E synthase (EC 5.3.99.3). Genes: F751_6209 (A0A087SK04)
  prostaglandin H2 = prostaglandin E2 [RHEA:12893]
  prostaglandin H2 = (12S)-hydroxy-(5Z,8E,10E)-heptadecatrienoate + malonaldehyde [RHEA:48644]
